Organism: Vreelandella subterranea. Proteins placed by automatic annotation (unreviewed entries).

Sub-pathway: alpha-ribazole from 5,6-dimethylbenzimidazole
Step 1 of 2: nicotinate-nucleotide--dimethylbenzimidazole phosphoribosyltransferase (EC 2.4.2.21). Genes: cobT (SAMN04487958_11133, A0A1H9VW28)
  5,6-dimethylbenzimidazole + nicotinate beta-D-ribonucleotide = alpha-ribazole 5'-phosphate + nicotinate + H(+) [RHEA:11196]

Pathway: alpha-ribazole biosynthesis (nucleoside biosynthesis) in Vreelandella subterranea.
